A KEGG organism pathway
Organism: Corynebacterium coyleae (Prokaryotes > Bacteria > Actinomycetota > Corynebacterium)
The steps and any description are KEGG's general ones. This genome's genes are matched to them by orthology.

[Reaction sequence 1]
Step 1: alpha-D-Glucose => alpha-D-Glucose 6-phosphate. ATP + alpha-D-Glucose <=> ADP + alpha-D-Glucose 6-phosphate (R01786, EC 2.7.1.2). Catalysed by glucokinase: glkA (CCOY_08310). Alternatively: Polyphosphate + alpha-D-Glucose <=> Polyphosphate + alpha-D-Glucose 6-phosphate (R02189, EC 2.7.1.63). Catalysed by polyphosphate glucokinase: ppgK (CCOY_07235).
Step 2: alpha-D-Glucose 6-phosphate <=> D-Fructose 6-phosphate (R13199, EC 5.3.1.9). Catalysed by glucose-6-phosphate isomerase: pgi (CCOY_03950).
Step 3: D-Fructose 6-phosphate => D-Fructose 1,6-bisphosphate. ATP + D-Fructose 6-phosphate <=> ADP + D-Fructose 1,6-bisphosphate (R00756, EC 2.7.1.11). Catalysed by ATP-dependent phosphofructokinase / diphosphate-dependent phosphofructokinase: pfkA (CCOY_05615).
Step 4: D-Fructose 1,6-bisphosphate <=> Glycerone phosphate + D-Glyceraldehyde 3-phosphate (R01068, EC 4.1.2.13). Catalysed by fructose-bisphosphate aldolase, class II: fba (CCOY_10690).
Step 5: Glycerone phosphate <=> D-Glyceraldehyde 3-phosphate. D-Glyceraldehyde 3-phosphate <=> Glycerone phosphate (R01015, EC 5.3.1.1). Catalysed by triosephosphate isomerase (TIM): tpiA (CCOY_06755).
Step 6: D-Glyceraldehyde 3-phosphate <=> 3-Phospho-D-glyceroyl phosphate. D-Glyceraldehyde 3-phosphate + Orthophosphate + NAD+ <=> 3-Phospho-D-glyceroyl phosphate + NADH + H+ (R01061, EC 1.2.1.12). Catalysed by glyceraldehyde 3-phosphate dehydrogenase (phosphorylating): gap1 (CCOY_04305), gap2 (CCOY_06765).
Step 7: 3-Phospho-D-glyceroyl phosphate <=> 3-Phospho-D-glycerate. ATP + 3-Phospho-D-glycerate <=> ADP + 3-Phospho-D-glyceroyl phosphate (R01512, EC 2.7.2.3). Catalysed by phosphoglycerate kinase: pgk (CCOY_06760).
Step 8: 3-Phospho-D-glycerate <=> 2-Phospho-D-glycerate. 2-Phospho-D-glycerate <=> 3-Phospho-D-glycerate (R01518, EC 5.4.2.11). Catalysed by 2,3-bisphosphoglycerate-dependent phosphoglycerate mutase: gpmA (CCOY_01150).
Step 9: 2-Phospho-D-glycerate <=> Phosphoenolpyruvate. 2-Phospho-D-glycerate <=> Phosphoenolpyruvate + H2O (R00658, EC 4.2.1.11). Catalysed by enolase 1/2/3: eno (CCOY_08935).
Step 10: Phosphoenolpyruvate => Pyruvate. ATP + Pyruvate <=> ADP + Phosphoenolpyruvate (R00200, EC 2.7.1.40). Catalysed by pyruvate kinase: pyk (CCOY_07990).

[Reaction sequence 2]
Step 1: Oxaloacetate => Phosphoenolpyruvate. GTP + Oxaloacetate <=> GDP + Phosphoenolpyruvate + CO2 (R00431, EC 4.1.1.32). Catalysed by phosphoenolpyruvate carboxykinase (GTP): pckG (CCOY_11080). Alternatively: ITP + Oxaloacetate <=> IDP + Phosphoenolpyruvate + CO2 (R00726, EC 4.1.1.32). Catalysed by phosphoenolpyruvate carboxykinase (GTP): pckG.
Step 2: Phosphoenolpyruvate <=> 2-Phospho-D-glycerate. Reaction R00658 (eno), as in step 9 of reaction sequence 1.
Step 3: 2-Phospho-D-glycerate <=> 3-Phospho-D-glycerate. Reaction R01518 (gpmA), as in step 8 of reaction sequence 1.
Step 4: 3-Phospho-D-glycerate <=> 3-Phospho-D-glyceroyl phosphate. Reaction R01512 (pgk), as in step 7 of reaction sequence 1.
Step 5: 3-Phospho-D-glyceroyl phosphate <=> D-Glyceraldehyde 3-phosphate. Reaction R01061 (gap1, gap2), as in step 6 of reaction sequence 1.
Step 6: D-Glyceraldehyde 3-phosphate <=> Glycerone phosphate. Reaction R01015 (tpiA), as in step 5 of reaction sequence 1.
Step 7: Glycerone phosphate + D-Glyceraldehyde 3-phosphate <=> D-Fructose 1,6-bisphosphate. Reaction R01068 (fba), as in step 4 of reaction sequence 1.
Step 8: D-Fructose 1,6-bisphosphate => D-Fructose 6-phosphate. D-Fructose 1,6-bisphosphate + H2O <=> D-Fructose 6-phosphate + Orthophosphate (R00762, EC 3.1.3.11). Catalysed by fructose-1,6-bisphosphatase II: glpX (CCOY_04585).

[Reaction sequence 3]
Step 1: Pyruvate + Thiamin diphosphate => 2-(alpha-Hydroxyethyl)thiamine diphosphate. Pyruvate + Thiamin diphosphate <=> 2-(alpha-Hydroxyethyl)thiamine diphosphate + CO2 (R00014, EC 1.2.4.1). Catalysed by pyruvate dehydrogenase E1 component: aceE (CCOY_08630).
Step 2: 2-(alpha-Hydroxyethyl)thiamine diphosphate + Enzyme N6-(lipoyl)lysine <=> [Dihydrolipoyllysine-residue acetyltransferase] S-acetyldihydrolipoyllysine + Thiamin diphosphate (R03270, EC 1.2.4.1). Catalysed by pyruvate dehydrogenase E1 component: aceE.
Step 3: [Dihydrolipoyllysine-residue acetyltransferase] S-acetyldihydrolipoyllysine <=> Acetyl-CoA + Enzyme N6-(dihydrolipoyl)lysine. Acetyl-CoA + Enzyme N6-(dihydrolipoyl)lysine <=> CoA + [Dihydrolipoyllysine-residue acetyltransferase] S-acetyldihydrolipoyllysine (R02569, EC 2.3.1.12). Catalysed by pyruvate dehydrogenase E2 component (dihydrolipoyllysine-residue acetyltransferase): aceF (CCOY_08400).
  Alternative to steps 1-3: Pyruvate => Acetyl-CoA. Pyruvate + CoA + NAD+ <=> Acetyl-CoA + CO2 + NADH + H+ (R00209, EC 1.2.1.104). Catalysed by pyruvate dehydrogenase E1 component: aceE; dihydrolipoyl dehydrogenase: lpd (CCOY_01060); pyruvate dehydrogenase E2 component (dihydrolipoyllysine-residue acetyltransferase): aceF.
Step 4: Enzyme N6-(dihydrolipoyl)lysine <=> Enzyme N6-(lipoyl)lysine. Enzyme N6-(dihydrolipoyl)lysine + NAD+ <=> Enzyme N6-(lipoyl)lysine + NADH + H+ (R07618, EC 1.8.1.4). Catalysed by dihydrolipoyl dehydrogenase: lpd.

[Further reactions]
  beta-D-Glucose => beta-D-Glucose 6-phosphate. ATP + beta-D-Glucose <=> ADP + beta-D-Glucose 6-phosphate (R01600, EC 2.7.1.2). Catalysed by glucokinase: glkA.
  beta-D-Glucose => beta-D-Glucose 6-phosphate. Polyphosphate + beta-D-Glucose <=> Polyphosphate + beta-D-Glucose 6-phosphate (R02187, EC 2.7.1.63). Catalysed by polyphosphate glucokinase: ppgK.
  alpha-D-Glucose 6-phosphate <=> beta-D-Glucose 6-phosphate (R02739, EC 5.3.1.9). Catalysed by glucose-6-phosphate isomerase: pgi.
  alpha-D-Glucose 6-phosphate <=> beta-D-Fructose 6-phosphate (R02740, EC 5.3.1.9). Catalysed by glucose-6-phosphate isomerase: pgi.
  D-Fructose 6-phosphate <=> D-Fructose 1,6-bisphosphate. Diphosphate + D-Fructose 6-phosphate <=> Orthophosphate + D-Fructose 1,6-bisphosphate (R00764, EC 2.7.1.90). Catalysed by ATP-dependent phosphofructokinase / diphosphate-dependent phosphofructokinase: pfkA.
  Acetaldehyde <=> Acetate. Acetaldehyde + NADP+ + H2O <=> Acetate + NADPH + H+ (R00711, EC 1.2.1.-). Catalysed by aldehyde dehydrogenase: thcA (CCOY_10830).
  (S)-Lactate <=> Pyruvate. (S)-Lactate + NAD+ <=> Pyruvate + NADH + H+ (R00703, EC 1.1.1.27). Catalysed by L-lactate dehydrogenase: ldhA (CCOY_05115).
  Ethanol <=> Acetaldehyde. Ethanol + NAD+ <=> Acetaldehyde + NADH + H+ (R00754, EC 1.1.1.1). Catalysed by alcohol dehydrogenase, propanol-preferring: adh (CCOY_10730).
  D-Glucose 1-phosphate <=> alpha-D-Glucose 6-phosphate (R00959, EC 5.4.2.2). Catalysed by phosphoglucomutase: pgm (CCOY_09825).

This pathway is Glycolysis / Gluconeogenesis - Corynebacterium coyleae.
KEGG pathway ccoy00010
Class: Metabolism > Carbohydrate metabolism

[Modules complete in this genome]
  Glycolysis, core module involving three-carbon compounds (M00002)
  Gluconeogenesis, oxaloacetate => fructose-6P (M00003)
  Glycolysis (Embden-Meyerhof pathway), glucose => pyruvate (M00001)
  Pyruvate oxidation, pyruvate => acetyl-CoA (M00307)
